Organism: Rothia aeria. Proteins placed by automatic annotation (unreviewed entries).

Member: glycerol-3-phosphate dehydrogenase [NAD(P)(+)] (EC 1.1.1.94); glycerol-3-phosphate dehydrogenase (NAD(+)) (EC 1.1.1.8). Genes: gpsA (RA11412_2099, A0A2Z5R0Y2)
  sn-glycerol 3-phosphate + NAD(+) = dihydroxyacetone phosphate + NADH + H(+) [RHEA:11092]
  sn-glycerol 3-phosphate + NADP(+) = dihydroxyacetone phosphate + NADPH + H(+) [RHEA:11096]

Pathway: glycerophospholipid metabolism (membrane lipid metabolism) in Rothia aeria.
